Inositol phosphate metabolism in Naumovozyma castellii (part 2 of 2)
Subsystem of ecModel_batch_improved (Yeast-Species-GEMs, ec_Naumovozyma_castellii_GEM), a genome-scale metabolic model of Naumovozyma castellii. It holds 185 reactions and 18 genes.

- ATP + 1-phosphatidyl-1D-myo-inositol 4-phosphate (1-16:1, 2-16:1) -> H+ + ADP + 1-phosphatidyl-1D-myo-inositol 4,5-bisphosphate (1-16:1, 2-16:1) in the cell envelope. PI 4-P 5-kinase (1-16:1, 2-16:1), cell envelope (EC 2.7.1.68), encoded by G0VBQ0_NAUCC.
- 1-phosphatidyl-1D-myo-inositol 4,5-bisphosphate (1-16:1, 2-16:1) + H2O -> 1-phosphatidyl-1D-myo-inositol 4-phosphate (1-16:1, 2-16:1) + phosphate in the cell envelope. PI 4,5-P2 phosphatase (1-16:1, 2-16:1), cell envelope (EC 3.1.3.-, 3.1.3.36), encoded by NCAS0G02600 [G0VIB2_NAUCC] or G0V8S1_NAUCC.
- 1-phosphatidyl-1D-myo-inositol 4-phosphate (1-16:1, 2-16:1) + H2O -> 1-phosphatidyl-1D-myo-inositol (1-16:1, 2-16:1) + phosphate in the cell envelope. PI 4-P phosphatase (1-16:1, 2-16:1), cell envelope (EC 3.1.3.-, 3.1.3.36), encoded by NCAS0G02600 [G0VIB2_NAUCC] or G0V8S1_NAUCC.
- H2O + 1-phosphatidyl-1D-myo-inositol 3,5-bisphosphate (1-18:0, 2-16:1) -> phosphate + 1-phosphatidyl-1D-myo-inositol 3-phosphate (1-18:0, 2-16:1) in the cell envelope. PI 3,5-P2 phosphatase (1-18:0, 2-16:1), cell envelope (EC 3.1.3.-, 3.1.3.36), encoded by NCAS0G02600 [G0VIB2_NAUCC] or G0V8S1_NAUCC.
- H2O + 1-phosphatidyl-1D-myo-inositol 3-phosphate (1-18:0, 2-16:1) -> 1-phosphatidyl-1D-myo-inositol (1-18:0, 2-16:1) + phosphate in the cell envelope. PI 3-P phosphatase (1-18:0, 2-16:1), cell envelope (EC 3.1.3.-, 3.1.3.36), encoded by NCAS0G02600 [G0VIB2_NAUCC] or G0V8S1_NAUCC.
- ATP + 1-phosphatidyl-1D-myo-inositol (1-18:0, 2-16:1) -> H+ + ADP + 1-phosphatidyl-1D-myo-inositol 4-phosphate (1-18:0, 2-16:1) in the cell envelope. phosphatidylinositol 4-kinase (1-18:0, 2-16:1), cell envelope (EC 2.7.1.67), encoded by G0V7R2_NAUCC or G0V6Q5_NAUCC.
- ATP + 1-phosphatidyl-1D-myo-inositol 4-phosphate (1-18:0, 2-16:1) -> H+ + ADP + 1-phosphatidyl-1D-myo-inositol 4,5-bisphosphate (1-18:0, 2-16:1) in the cell envelope. PI 4-P 5-kinase (1-18:0, 2-16:1), cell envelope (EC 2.7.1.68), encoded by G0VBQ0_NAUCC.
- 1-phosphatidyl-1D-myo-inositol 4,5-bisphosphate (1-18:0, 2-16:1) + H2O -> 1-phosphatidyl-1D-myo-inositol 4-phosphate (1-18:0, 2-16:1) + phosphate in the cell envelope. PI 4,5-P2 phosphatase (1-18:0, 2-16:1), cell envelope (EC 3.1.3.-, 3.1.3.36), encoded by NCAS0G02600 [G0VIB2_NAUCC] or G0V8S1_NAUCC.
- 1-phosphatidyl-1D-myo-inositol 4-phosphate (1-18:0, 2-16:1) + H2O -> 1-phosphatidyl-1D-myo-inositol (1-18:0, 2-16:1) + phosphate in the cell envelope. PI 4-P phosphatase (1-18:0, 2-16:1), cell envelope (EC 3.1.3.-, 3.1.3.36), encoded by NCAS0G02600 [G0VIB2_NAUCC] or G0V8S1_NAUCC.
- H2O + 1-phosphatidyl-1D-myo-inositol 3,5-bisphosphate (1-18:1, 2-16:1) -> phosphate + 1-phosphatidyl-1D-myo-inositol 3-phosphate (1-18:1, 2-16:1) in the cell envelope. PI 3,5-P2 phosphatase (1-18:1, 2-16:1), cell envelope (EC 3.1.3.-, 3.1.3.36), encoded by NCAS0G02600 [G0VIB2_NAUCC] or G0V8S1_NAUCC.
- H2O + 1-phosphatidyl-1D-myo-inositol 3-phosphate (1-18:1, 2-16:1) -> 1-phosphatidyl-1D-myo-inositol (1-18:1, 2-16:1) + phosphate in the cell envelope. PI 3-P phosphatase (1-18:1, 2-16:1), cell envelope (EC 3.1.3.-, 3.1.3.36), encoded by NCAS0G02600 [G0VIB2_NAUCC] or G0V8S1_NAUCC.
- ATP + 1-phosphatidyl-1D-myo-inositol (1-18:1, 2-16:1) -> H+ + ADP + 1-phosphatidyl-1D-myo-inositol 4-phosphate (1-18:1, 2-16:1) in the cell envelope. phosphatidylinositol 4-kinase (1-18:1, 2-16:1), cell envelope (EC 2.7.1.67), encoded by G0V7R2_NAUCC or G0V6Q5_NAUCC.
- ATP + 1-phosphatidyl-1D-myo-inositol 4-phosphate (1-18:1, 2-16:1) -> H+ + ADP + 1-phosphatidyl-1D-myo-inositol 4,5-bisphosphate (1-18:1, 2-16:1) in the cell envelope. PI 4-P 5-kinase (1-18:1, 2-16:1), cell envelope (EC 2.7.1.68), encoded by G0VBQ0_NAUCC.
- 1-phosphatidyl-1D-myo-inositol 4,5-bisphosphate (1-18:1, 2-16:1) + H2O -> 1-phosphatidyl-1D-myo-inositol 4-phosphate (1-18:1, 2-16:1) + phosphate in the cell envelope. PI 4,5-P2 phosphatase (1-18:1, 2-16:1), cell envelope (EC 3.1.3.-, 3.1.3.36), encoded by NCAS0G02600 [G0VIB2_NAUCC] or G0V8S1_NAUCC.
- 1-phosphatidyl-1D-myo-inositol 4-phosphate (1-18:1, 2-16:1) + H2O -> 1-phosphatidyl-1D-myo-inositol (1-18:1, 2-16:1) + phosphate in the cell envelope. PI 4-P phosphatase (1-18:1, 2-16:1), cell envelope (EC 3.1.3.-, 3.1.3.36), encoded by NCAS0G02600 [G0VIB2_NAUCC] or G0V8S1_NAUCC.
- H2O + 1-phosphatidyl-1D-myo-inositol 3,5-bisphosphate (1-16:0, 2-18:1) -> phosphate + 1-phosphatidyl-1D-myo-inositol 3-phosphate (1-16:0, 2-18:1) in the cell envelope. PI 3,5-P2 phosphatase (1-16:0, 2-18:1), cell envelope (EC 3.1.3.-, 3.1.3.36), encoded by NCAS0G02600 [G0VIB2_NAUCC] or G0V8S1_NAUCC.
- H2O + 1-phosphatidyl-1D-myo-inositol 3-phosphate (1-16:0, 2-18:1) -> 1-phosphatidyl-1D-myo-inositol (1-16:0, 2-18:1) + phosphate in the cell envelope. PI 3-P phosphatase (1-16:0, 2-18:1), cell envelope (EC 3.1.3.-, 3.1.3.36), encoded by NCAS0G02600 [G0VIB2_NAUCC] or G0V8S1_NAUCC.
- ATP + 1-phosphatidyl-1D-myo-inositol (1-16:0, 2-18:1) -> H+ + ADP + 1-phosphatidyl-1D-myo-inositol 4-phosphate (1-16:0, 2-18:1) in the cell envelope. phosphatidylinositol 4-kinase (1-16:0, 2-18:1), cell envelope (EC 2.7.1.67), encoded by G0V7R2_NAUCC or G0V6Q5_NAUCC.
- ATP + 1-phosphatidyl-1D-myo-inositol 4-phosphate (1-16:0, 2-18:1) -> H+ + ADP + 1-phosphatidyl-1D-myo-inositol 4,5-bisphosphate (1-16:0, 2-18:1) in the cell envelope. PI 4-P 5-kinase (1-16:0, 2-18:1), cell envelope (EC 2.7.1.68), encoded by G0VBQ0_NAUCC.
- 1-phosphatidyl-1D-myo-inositol 4,5-bisphosphate (1-16:0, 2-18:1) + H2O -> 1-phosphatidyl-1D-myo-inositol 4-phosphate (1-16:0, 2-18:1) + phosphate in the cell envelope. PI 4,5-P2 phosphatase (1-16:0, 2-18:1), cell envelope (EC 3.1.3.-, 3.1.3.36), encoded by NCAS0G02600 [G0VIB2_NAUCC] or G0V8S1_NAUCC.
- 1-phosphatidyl-1D-myo-inositol 4-phosphate (1-16:0, 2-18:1) + H2O -> 1-phosphatidyl-1D-myo-inositol (1-16:0, 2-18:1) + phosphate in the cell envelope. PI 4-P phosphatase (1-16:0, 2-18:1), cell envelope (EC 3.1.3.-, 3.1.3.36), encoded by NCAS0G02600 [G0VIB2_NAUCC] or G0V8S1_NAUCC.
- H2O + 1-phosphatidyl-1D-myo-inositol 3,5-bisphosphate (1-16:1, 2-18:1) -> phosphate + 1-phosphatidyl-1D-myo-inositol 3-phosphate (1-16:1, 2-18:1) in the cell envelope. PI 3,5-P2 phosphatase (1-16:1, 2-18:1), cell envelope (EC 3.1.3.-, 3.1.3.36), encoded by NCAS0G02600 [G0VIB2_NAUCC] or G0V8S1_NAUCC.
- H2O + 1-phosphatidyl-1D-myo-inositol 3-phosphate (1-16:1, 2-18:1) -> 1-phosphatidyl-1D-myo-inositol (1-16:1, 2-18:1) + phosphate in the cell envelope. PI 3-P phosphatase (1-16:1, 2-18:1), cell envelope (EC 3.1.3.-, 3.1.3.36), encoded by NCAS0G02600 [G0VIB2_NAUCC] or G0V8S1_NAUCC.
- ATP + 1-phosphatidyl-1D-myo-inositol (1-16:1, 2-18:1) -> H+ + ADP + 1-phosphatidyl-1D-myo-inositol 4-phosphate (1-16:1, 2-18:1) in the cell envelope. phosphatidylinositol 4-kinase (1-16:1, 2-18:1), cell envelope (EC 2.7.1.67), encoded by G0V7R2_NAUCC or G0V6Q5_NAUCC.
- ATP + 1-phosphatidyl-1D-myo-inositol 4-phosphate (1-16:1, 2-18:1) -> H+ + ADP + 1-phosphatidyl-1D-myo-inositol 4,5-bisphosphate (1-16:1, 2-18:1) in the cell envelope. PI 4-P 5-kinase (1-16:1, 2-18:1), cell envelope (EC 2.7.1.68), encoded by G0VBQ0_NAUCC.
- 1-phosphatidyl-1D-myo-inositol 4,5-bisphosphate (1-16:1, 2-18:1) + H2O -> 1-phosphatidyl-1D-myo-inositol 4-phosphate (1-16:1, 2-18:1) + phosphate in the cell envelope. PI 4,5-P2 phosphatase (1-16:1, 2-18:1), cell envelope (EC 3.1.3.-, 3.1.3.36), encoded by NCAS0G02600 [G0VIB2_NAUCC] or G0V8S1_NAUCC.
- 1-phosphatidyl-1D-myo-inositol 4-phosphate (1-16:1, 2-18:1) + H2O -> 1-phosphatidyl-1D-myo-inositol (1-16:1, 2-18:1) + phosphate in the cell envelope. PI 4-P phosphatase (1-16:1, 2-18:1), cell envelope (EC 3.1.3.-, 3.1.3.36), encoded by NCAS0G02600 [G0VIB2_NAUCC] or G0V8S1_NAUCC.
- H2O + 1-phosphatidyl-1D-myo-inositol 3,5-bisphosphate (1-18:0, 2-18:1) -> phosphate + 1-phosphatidyl-1D-myo-inositol 3-phosphate (1-18:0, 2-18:1) in the cell envelope. PI 3,5-P2 phosphatase (1-18:0, 2-18:1), cell envelope (EC 3.1.3.-, 3.1.3.36), encoded by NCAS0G02600 [G0VIB2_NAUCC] or G0V8S1_NAUCC.
- H2O + 1-phosphatidyl-1D-myo-inositol 3-phosphate (1-18:0, 2-18:1) -> 1-phosphatidyl-1D-myo-inositol (1-18:0, 2-18:1) + phosphate in the cell envelope. PI 3-P phosphatase (1-18:0, 2-18:1), cell envelope (EC 3.1.3.-, 3.1.3.36), encoded by NCAS0G02600 [G0VIB2_NAUCC] or G0V8S1_NAUCC.
- ATP + 1-phosphatidyl-1D-myo-inositol (1-18:0, 2-18:1) -> H+ + ADP + 1-phosphatidyl-1D-myo-inositol 4-phosphate (1-18:0, 2-18:1) in the cell envelope. phosphatidylinositol 4-kinase (1-18:0, 2-18:1), cell envelope (EC 2.7.1.67), encoded by G0V7R2_NAUCC or G0V6Q5_NAUCC.
- ATP + 1-phosphatidyl-1D-myo-inositol 4-phosphate (1-18:0, 2-18:1) -> H+ + ADP + 1-phosphatidyl-1D-myo-inositol 4,5-bisphosphate (1-18:0, 2-18:1) in the cell envelope. PI 4-P 5-kinase (1-18:0, 2-18:1), cell envelope (EC 2.7.1.68), encoded by G0VBQ0_NAUCC.
- 1-phosphatidyl-1D-myo-inositol 4,5-bisphosphate (1-18:0, 2-18:1) + H2O -> 1-phosphatidyl-1D-myo-inositol 4-phosphate (1-18:0, 2-18:1) + phosphate in the cell envelope. PI 4,5-P2 phosphatase (1-18:0, 2-18:1), cell envelope (EC 3.1.3.-, 3.1.3.36), encoded by NCAS0G02600 [G0VIB2_NAUCC] or G0V8S1_NAUCC.
- 1-phosphatidyl-1D-myo-inositol 4-phosphate (1-18:0, 2-18:1) + H2O -> 1-phosphatidyl-1D-myo-inositol (1-18:0, 2-18:1) + phosphate in the cell envelope. PI 4-P phosphatase (1-18:0, 2-18:1), cell envelope (EC 3.1.3.-, 3.1.3.36), encoded by NCAS0G02600 [G0VIB2_NAUCC] or G0V8S1_NAUCC.
- H2O + 1-phosphatidyl-1D-myo-inositol 3,5-bisphosphate (1-18:1, 2-18:1) -> phosphate + 1-phosphatidyl-1D-myo-inositol 3-phosphate (1-18:1, 2-18:1) in the cell envelope. PI 3,5-P2 phosphatase (1-18:1, 2-18:1), cell envelope (EC 3.1.3.-, 3.1.3.36), encoded by NCAS0G02600 [G0VIB2_NAUCC] or G0V8S1_NAUCC.
- H2O + 1-phosphatidyl-1D-myo-inositol 3-phosphate (1-18:1, 2-18:1) -> 1-phosphatidyl-1D-myo-inositol (1-18:1, 2-18:1) + phosphate in the cell envelope. PI 3-P phosphatase (1-18:1, 2-18:1), cell envelope (EC 3.1.3.-, 3.1.3.36), encoded by NCAS0G02600 [G0VIB2_NAUCC] or G0V8S1_NAUCC.
- ATP + 1-phosphatidyl-1D-myo-inositol (1-18:1, 2-18:1) -> H+ + ADP + 1-phosphatidyl-1D-myo-inositol 4-phosphate (1-18:1, 2-18:1) in the cell envelope. phosphatidylinositol 4-kinase (1-18:1, 2-18:1), cell envelope (EC 2.7.1.67), encoded by G0V7R2_NAUCC or G0V6Q5_NAUCC.
- ATP + 1-phosphatidyl-1D-myo-inositol 4-phosphate (1-18:1, 2-18:1) -> H+ + ADP + 1-phosphatidyl-1D-myo-inositol 4,5-bisphosphate (1-18:1, 2-18:1) in the cell envelope. PI 4-P 5-kinase (1-18:1, 2-18:1), cell envelope (EC 2.7.1.68), encoded by G0VBQ0_NAUCC.
- 1-phosphatidyl-1D-myo-inositol 4,5-bisphosphate (1-18:1, 2-18:1) + H2O -> 1-phosphatidyl-1D-myo-inositol 4-phosphate (1-18:1, 2-18:1) + phosphate in the cell envelope. PI 4,5-P2 phosphatase (1-18:1, 2-18:1), cell envelope (EC 3.1.3.-, 3.1.3.36), encoded by NCAS0G02600 [G0VIB2_NAUCC] or G0V8S1_NAUCC.
- 1-phosphatidyl-1D-myo-inositol 4-phosphate (1-18:1, 2-18:1) + H2O -> 1-phosphatidyl-1D-myo-inositol (1-18:1, 2-18:1) + phosphate in the cell envelope. PI 4-P phosphatase (1-18:1, 2-18:1), cell envelope (EC 3.1.3.-, 3.1.3.36), encoded by NCAS0G02600 [G0VIB2_NAUCC] or G0V8S1_NAUCC.
- H2O + 1-phosphatidyl-1D-myo-inositol 3,5-bisphosphate (1-16:0, 2-16:1) -> phosphate + 1-phosphatidyl-1D-myo-inositol 3-phosphate (1-16:0, 2-16:1) in the cytoplasm. PI 3,5-P2 phosphatase (1-16:0, 2-16:1), cytoplasm (EC 3.1.3.-, 3.1.3.36), encoded by NCAS0G02600 [G0VIB2_NAUCC] or G0V8S1_NAUCC.
- H2O + 1-phosphatidyl-1D-myo-inositol 3-phosphate (1-16:0, 2-16:1) -> phosphate + 1-phosphatidyl-1D-myo-inositol (1-16:0, 2-16:1) in the cytoplasm. PI 3-P phosphatase (1-16:0, 2-16:1), cytoplasm (EC 3.1.3.-, 3.1.3.36, 3.1.3.64), encoded by NCAS0G02600 [G0VIB2_NAUCC] or G0VIM8_NAUCC or G0V8S1_NAUCC.
- H2O + 1-phosphatidyl-1D-myo-inositol 3,5-bisphosphate (1-16:1, 2-16:1) -> phosphate + 1-phosphatidyl-1D-myo-inositol 3-phosphate (1-16:1, 2-16:1) in the cytoplasm. PI 3,5-P2 phosphatase (1-16:1, 2-16:1), cytoplasm (EC 3.1.3.-, 3.1.3.36), encoded by NCAS0G02600 [G0VIB2_NAUCC] or G0V8S1_NAUCC.
- H2O + 1-phosphatidyl-1D-myo-inositol 3-phosphate (1-16:1, 2-16:1) -> phosphate + 1-phosphatidyl-1D-myo-inositol (1-16:1, 2-16:1) in the cytoplasm. PI 3-P phosphatase (1-16:1, 2-16:1), cytoplasm (EC 3.1.3.-, 3.1.3.36, 3.1.3.64), encoded by NCAS0G02600 [G0VIB2_NAUCC] or G0VIM8_NAUCC or G0V8S1_NAUCC.
- H2O + 1-phosphatidyl-1D-myo-inositol 3,5-bisphosphate (1-18:0, 2-16:1) -> phosphate + 1-phosphatidyl-1D-myo-inositol 3-phosphate (1-18:0, 2-16:1) in the cytoplasm. PI 3,5-P2 phosphatase (1-18:0, 2-16:1), cytoplasm (EC 3.1.3.-, 3.1.3.36), encoded by NCAS0G02600 [G0VIB2_NAUCC] or G0V8S1_NAUCC.
- H2O + 1-phosphatidyl-1D-myo-inositol 3-phosphate (1-18:0, 2-16:1) -> phosphate + 1-phosphatidyl-1D-myo-inositol (1-18:0, 2-16:1) in the cytoplasm. PI 3-P phosphatase (1-18:0, 2-16:1), cytoplasm (EC 3.1.3.-, 3.1.3.36, 3.1.3.64), encoded by NCAS0G02600 [G0VIB2_NAUCC] or G0VIM8_NAUCC or G0V8S1_NAUCC.
- H2O + 1-phosphatidyl-1D-myo-inositol 3,5-bisphosphate (1-18:1, 2-16:1) -> phosphate + 1-phosphatidyl-1D-myo-inositol 3-phosphate (1-18:1, 2-16:1) in the cytoplasm. PI 3,5-P2 phosphatase (1-18:1, 2-16:1), cytoplasm (EC 3.1.3.-, 3.1.3.36), encoded by NCAS0G02600 [G0VIB2_NAUCC] or G0V8S1_NAUCC.
- H2O + 1-phosphatidyl-1D-myo-inositol 3-phosphate (1-18:1, 2-16:1) -> phosphate + 1-phosphatidyl-1D-myo-inositol (1-18:1, 2-16:1) in the cytoplasm. PI 3-P phosphatase (1-18:1, 2-16:1), cytoplasm (EC 3.1.3.-, 3.1.3.36, 3.1.3.64), encoded by NCAS0G02600 [G0VIB2_NAUCC] or G0VIM8_NAUCC or G0V8S1_NAUCC.
- H2O + 1-phosphatidyl-1D-myo-inositol 3,5-bisphosphate (1-16:0, 2-18:1) -> phosphate + 1-phosphatidyl-1D-myo-inositol 3-phosphate (1-16:0, 2-18:1) in the cytoplasm. PI 3,5-P2 phosphatase (1-16:0, 2-18:1), cytoplasm (EC 3.1.3.-, 3.1.3.36), encoded by NCAS0G02600 [G0VIB2_NAUCC] or G0V8S1_NAUCC.
- H2O + 1-phosphatidyl-1D-myo-inositol 3-phosphate (1-16:0, 2-18:1) -> phosphate + 1-phosphatidyl-1D-myo-inositol (1-16:0, 2-18:1) in the cytoplasm. PI 3-P phosphatase (1-16:0, 2-18:1), cytoplasm (EC 3.1.3.-, 3.1.3.36, 3.1.3.64), encoded by NCAS0G02600 [G0VIB2_NAUCC] or G0VIM8_NAUCC or G0V8S1_NAUCC.
- H2O + 1-phosphatidyl-1D-myo-inositol 3,5-bisphosphate (1-16:1, 2-18:1) -> phosphate + 1-phosphatidyl-1D-myo-inositol 3-phosphate (1-16:1, 2-18:1) in the cytoplasm. PI 3,5-P2 phosphatase (1-16:1, 2-18:1), cytoplasm (EC 3.1.3.-, 3.1.3.36), encoded by NCAS0G02600 [G0VIB2_NAUCC] or G0V8S1_NAUCC.
- H2O + 1-phosphatidyl-1D-myo-inositol 3-phosphate (1-16:1, 2-18:1) -> phosphate + 1-phosphatidyl-1D-myo-inositol (1-16:1, 2-18:1) in the cytoplasm. PI 3-P phosphatase (1-16:1, 2-18:1), cytoplasm (EC 3.1.3.-, 3.1.3.36, 3.1.3.64), encoded by NCAS0G02600 [G0VIB2_NAUCC] or G0VIM8_NAUCC or G0V8S1_NAUCC.
- H2O + 1-phosphatidyl-1D-myo-inositol 3,5-bisphosphate (1-18:0, 2-18:1) -> phosphate + 1-phosphatidyl-1D-myo-inositol 3-phosphate (1-18:0, 2-18:1) in the cytoplasm. PI 3,5-P2 phosphatase (1-18:0, 2-18:1), cytoplasm (EC 3.1.3.-, 3.1.3.36), encoded by NCAS0G02600 [G0VIB2_NAUCC] or G0V8S1_NAUCC.
- H2O + 1-phosphatidyl-1D-myo-inositol 3-phosphate (1-18:0, 2-18:1) -> phosphate + 1-phosphatidyl-1D-myo-inositol (1-18:0, 2-18:1) in the cytoplasm. PI 3-P phosphatase (1-18:0, 2-18:1), cytoplasm (EC 3.1.3.-, 3.1.3.36, 3.1.3.64), encoded by NCAS0G02600 [G0VIB2_NAUCC] or G0VIM8_NAUCC or G0V8S1_NAUCC.
- H2O + 1-phosphatidyl-1D-myo-inositol 3,5-bisphosphate (1-18:1, 2-18:1) -> phosphate + 1-phosphatidyl-1D-myo-inositol 3-phosphate (1-18:1, 2-18:1) in the cytoplasm. PI 3,5-P2 phosphatase (1-18:1, 2-18:1), cytoplasm (EC 3.1.3.-, 3.1.3.36), encoded by NCAS0G02600 [G0VIB2_NAUCC] or G0V8S1_NAUCC.
- H2O + 1-phosphatidyl-1D-myo-inositol 3-phosphate (1-18:1, 2-18:1) -> phosphate + 1-phosphatidyl-1D-myo-inositol (1-18:1, 2-18:1) in the cytoplasm. PI 3-P phosphatase (1-18:1, 2-18:1), cytoplasm (EC 3.1.3.-, 3.1.3.36, 3.1.3.64), encoded by NCAS0G02600 [G0VIB2_NAUCC] or G0VIM8_NAUCC or G0V8S1_NAUCC.
- H2O + 1-phosphatidyl-1D-myo-inositol 4,5-bisphosphate (1-16:0, 2-16:1) -> phosphate + 1-phosphatidyl-1D-myo-inositol 4-phosphate (1-16:0, 2-16:1) in the cytoplasm. PI 4,5-P2 phosphatase (1-16:0, 2-16:1), cytoplasm (EC 3.1.3.-, 3.1.3.36), encoded by NCAS0G02600 [G0VIB2_NAUCC] or G0V8S1_NAUCC.
- H2O + 1-phosphatidyl-1D-myo-inositol 4-phosphate (1-16:0, 2-16:1) -> phosphate + 1-phosphatidyl-1D-myo-inositol (1-16:0, 2-16:1) in the cytoplasm. PI 4-P phosphatase (1-16:0, 2-16:1), cytoplasm (EC 3.1.3.-, 3.1.3.36), encoded by NCAS0G02600 [G0VIB2_NAUCC] or G0V8S1_NAUCC.
- H2O + 1-phosphatidyl-1D-myo-inositol 4,5-bisphosphate (1-16:1, 2-16:1) -> phosphate + 1-phosphatidyl-1D-myo-inositol 4-phosphate (1-16:1, 2-16:1) in the cytoplasm. PI 4,5-P2 phosphatase (1-16:1, 2-16:1), cytoplasm (EC 3.1.3.-, 3.1.3.36), encoded by NCAS0G02600 [G0VIB2_NAUCC] or G0V8S1_NAUCC.
- H2O + 1-phosphatidyl-1D-myo-inositol 4-phosphate (1-16:1, 2-16:1) -> phosphate + 1-phosphatidyl-1D-myo-inositol (1-16:1, 2-16:1) in the cytoplasm. PI 4-P phosphatase (1-16:1, 2-16:1), cytoplasm (EC 3.1.3.-, 3.1.3.36), encoded by NCAS0G02600 [G0VIB2_NAUCC] or G0V8S1_NAUCC.
- H2O + 1-phosphatidyl-1D-myo-inositol 4,5-bisphosphate (1-18:0, 2-16:1) -> phosphate + 1-phosphatidyl-1D-myo-inositol 4-phosphate (1-18:0, 2-16:1) in the cytoplasm. PI 4,5-P2 phosphatase (1-18:0, 2-16:1), cytoplasm (EC 3.1.3.-, 3.1.3.36), encoded by NCAS0G02600 [G0VIB2_NAUCC] or G0V8S1_NAUCC.
- H2O + 1-phosphatidyl-1D-myo-inositol 4-phosphate (1-18:0, 2-16:1) -> phosphate + 1-phosphatidyl-1D-myo-inositol (1-18:0, 2-16:1) in the cytoplasm. PI 4-P phosphatase (1-18:0, 2-16:1), cytoplasm (EC 3.1.3.-, 3.1.3.36), encoded by NCAS0G02600 [G0VIB2_NAUCC] or G0V8S1_NAUCC.
- H2O + 1-phosphatidyl-1D-myo-inositol 4,5-bisphosphate (1-18:1, 2-16:1) -> phosphate + 1-phosphatidyl-1D-myo-inositol 4-phosphate (1-18:1, 2-16:1) in the cytoplasm. PI 4,5-P2 phosphatase (1-18:1, 2-16:1), cytoplasm (EC 3.1.3.-, 3.1.3.36), encoded by NCAS0G02600 [G0VIB2_NAUCC] or G0V8S1_NAUCC.
- H2O + 1-phosphatidyl-1D-myo-inositol 4-phosphate (1-18:1, 2-16:1) -> phosphate + 1-phosphatidyl-1D-myo-inositol (1-18:1, 2-16:1) in the cytoplasm. PI 4-P phosphatase (1-18:1, 2-16:1), cytoplasm (EC 3.1.3.-, 3.1.3.36), encoded by NCAS0G02600 [G0VIB2_NAUCC] or G0V8S1_NAUCC.
- H2O + 1-phosphatidyl-1D-myo-inositol 4,5-bisphosphate (1-16:0, 2-18:1) -> phosphate + 1-phosphatidyl-1D-myo-inositol 4-phosphate (1-16:0, 2-18:1) in the cytoplasm. PI 4,5-P2 phosphatase (1-16:0, 2-18:1), cytoplasm (EC 3.1.3.-, 3.1.3.36), encoded by NCAS0G02600 [G0VIB2_NAUCC] or G0V8S1_NAUCC.
- H2O + 1-phosphatidyl-1D-myo-inositol 4-phosphate (1-16:0, 2-18:1) -> phosphate + 1-phosphatidyl-1D-myo-inositol (1-16:0, 2-18:1) in the cytoplasm. PI 4-P phosphatase (1-16:0, 2-18:1), cytoplasm (EC 3.1.3.-, 3.1.3.36), encoded by NCAS0G02600 [G0VIB2_NAUCC] or G0V8S1_NAUCC.
- H2O + 1-phosphatidyl-1D-myo-inositol 4,5-bisphosphate (1-16:1, 2-18:1) -> phosphate + 1-phosphatidyl-1D-myo-inositol 4-phosphate (1-16:1, 2-18:1) in the cytoplasm. PI 4,5-P2 phosphatase (1-16:1, 2-18:1), cytoplasm (EC 3.1.3.-, 3.1.3.36), encoded by NCAS0G02600 [G0VIB2_NAUCC] or G0V8S1_NAUCC.
- H2O + 1-phosphatidyl-1D-myo-inositol 4-phosphate (1-16:1, 2-18:1) -> phosphate + 1-phosphatidyl-1D-myo-inositol (1-16:1, 2-18:1) in the cytoplasm. PI 4-P phosphatase (1-16:1, 2-18:1), cytoplasm (EC 3.1.3.-, 3.1.3.36), encoded by NCAS0G02600 [G0VIB2_NAUCC] or G0V8S1_NAUCC.
- H2O + 1-phosphatidyl-1D-myo-inositol 4,5-bisphosphate (1-18:0, 2-18:1) -> phosphate + 1-phosphatidyl-1D-myo-inositol 4-phosphate (1-18:0, 2-18:1) in the cytoplasm. PI 4,5-P2 phosphatase (1-18:0, 2-18:1), cytoplasm (EC 3.1.3.-, 3.1.3.36), encoded by NCAS0G02600 [G0VIB2_NAUCC] or G0V8S1_NAUCC.
- H2O + 1-phosphatidyl-1D-myo-inositol 4-phosphate (1-18:0, 2-18:1) -> phosphate + 1-phosphatidyl-1D-myo-inositol (1-18:0, 2-18:1) in the cytoplasm. PI 4-P phosphatase (1-18:0, 2-18:1), cytoplasm (EC 3.1.3.-, 3.1.3.36), encoded by NCAS0G02600 [G0VIB2_NAUCC] or G0V8S1_NAUCC.
- H2O + 1-phosphatidyl-1D-myo-inositol 4,5-bisphosphate (1-18:1, 2-18:1) -> phosphate + 1-phosphatidyl-1D-myo-inositol 4-phosphate (1-18:1, 2-18:1) in the cytoplasm. PI 4,5-P2 phosphatase (1-18:1, 2-18:1), cytoplasm (EC 3.1.3.-, 3.1.3.36), encoded by NCAS0G02600 [G0VIB2_NAUCC] or G0V8S1_NAUCC.
- H2O + 1-phosphatidyl-1D-myo-inositol 4-phosphate (1-18:1, 2-18:1) -> phosphate + 1-phosphatidyl-1D-myo-inositol (1-18:1, 2-18:1) in the cytoplasm. PI 4-P phosphatase (1-18:1, 2-18:1), cytoplasm (EC 3.1.3.-, 3.1.3.36), encoded by NCAS0G02600 [G0VIB2_NAUCC] or G0V8S1_NAUCC.
- CDP-diacylglycerol (1-16:0, 2-16:1) [endoplasmic reticulum membrane] + myo-inositol [endoplasmic reticulum membrane] + 0.00061275 prot_G0V8B6 [cytoplasm] -> H+ [endoplasmic reticulum membrane] + CMP [endoplasmic reticulum membrane] + 1-phosphatidyl-1D-myo-inositol (1-16:0, 2-16:1) [endoplasmic reticulum membrane]. PI synthase (1-16:0, 2-16:1), ER membrane (No1), encoded by G0V8B6_NAUCC.
- CDP-diacylglycerol (1-16:1, 2-16:1) [endoplasmic reticulum membrane] + myo-inositol [endoplasmic reticulum membrane] + 0.00061275 prot_G0V8B6 [cytoplasm] -> H+ [endoplasmic reticulum membrane] + CMP [endoplasmic reticulum membrane] + 1-phosphatidyl-1D-myo-inositol (1-16:1, 2-16:1) [endoplasmic reticulum membrane]. PI synthase (1-16:1, 2-16:1), ER membrane (No1), encoded by G0V8B6_NAUCC.
- CDP-diacylglycerol (1-18:0, 2-16:1) [endoplasmic reticulum membrane] + myo-inositol [endoplasmic reticulum membrane] + 0.00061275 prot_G0V8B6 [cytoplasm] -> H+ [endoplasmic reticulum membrane] + CMP [endoplasmic reticulum membrane] + 1-phosphatidyl-1D-myo-inositol (1-18:0, 2-16:1) [endoplasmic reticulum membrane]. PI synthase (1-18:0, 2-16:1), ER membrane (No1), encoded by G0V8B6_NAUCC.
- CDP-diacylglycerol (1-18:1, 2-16:1) [endoplasmic reticulum membrane] + myo-inositol [endoplasmic reticulum membrane] + 0.00061275 prot_G0V8B6 [cytoplasm] -> H+ [endoplasmic reticulum membrane] + CMP [endoplasmic reticulum membrane] + 1-phosphatidyl-1D-myo-inositol (1-18:1, 2-16:1) [endoplasmic reticulum membrane]. PI synthase (1-18:1, 2-16:1), ER membrane (No1), encoded by G0V8B6_NAUCC.
- CDP-diacylglycerol (1-16:0, 2-18:1) [endoplasmic reticulum membrane] + myo-inositol [endoplasmic reticulum membrane] + 0.00061275 prot_G0V8B6 [cytoplasm] -> H+ [endoplasmic reticulum membrane] + CMP [endoplasmic reticulum membrane] + 1-phosphatidyl-1D-myo-inositol (1-16:0, 2-18:1) [endoplasmic reticulum membrane]. PI synthase (1-16:0, 2-18:1), ER membrane (No1), encoded by G0V8B6_NAUCC.
- CDP-diacylglycerol (1-16:1, 2-18:1) [endoplasmic reticulum membrane] + myo-inositol [endoplasmic reticulum membrane] + 0.00061275 prot_G0V8B6 [cytoplasm] -> H+ [endoplasmic reticulum membrane] + CMP [endoplasmic reticulum membrane] + 1-phosphatidyl-1D-myo-inositol (1-16:1, 2-18:1) [endoplasmic reticulum membrane]. PI synthase (1-16:1, 2-18:1), ER membrane (No1), encoded by G0V8B6_NAUCC.
- CDP-diacylglycerol (1-18:0, 2-18:1) [endoplasmic reticulum membrane] + myo-inositol [endoplasmic reticulum membrane] + 0.00061275 prot_G0V8B6 [cytoplasm] -> H+ [endoplasmic reticulum membrane] + CMP [endoplasmic reticulum membrane] + 1-phosphatidyl-1D-myo-inositol (1-18:0, 2-18:1) [endoplasmic reticulum membrane]. PI synthase (1-18:0, 2-18:1), ER membrane (No1), encoded by G0V8B6_NAUCC.
- CDP-diacylglycerol (1-18:1, 2-18:1) [endoplasmic reticulum membrane] + myo-inositol [endoplasmic reticulum membrane] + 0.00061275 prot_G0V8B6 [cytoplasm] -> H+ [endoplasmic reticulum membrane] + CMP [endoplasmic reticulum membrane] + 1-phosphatidyl-1D-myo-inositol (1-18:1, 2-18:1) [endoplasmic reticulum membrane]. PI synthase (1-18:1, 2-18:1), ER membrane (No1), encoded by G0V8B6_NAUCC.
- H2O + 1-phosphatidyl-1D-myo-inositol 4,5-bisphosphate (1-16:0, 2-16:1) + 3.2023e-07 prot_G0VE13 -> H+ + diglyceride (1-16:0, 2-16:1) + 1D-myo-inositol 1,4,5-trisphosphate in the cytoplasm. PI 4,5-P2 phospholipase C (1-16:0, 2-16:1), cytoplasm (No1), encoded by G0VE13_NAUCC.
- H2O + 1-phosphatidyl-1D-myo-inositol 4,5-bisphosphate (1-16:1, 2-16:1) + 3.2023e-07 prot_G0VE13 -> H+ + 1D-myo-inositol 1,4,5-trisphosphate + diglyceride (1-16:1, 2-16:1) in the cytoplasm. PI 4,5-P2 phospholipase C (1-16:1, 2-16:1), cytoplasm (No1), encoded by G0VE13_NAUCC.
- H2O + 1-phosphatidyl-1D-myo-inositol 4,5-bisphosphate (1-18:0, 2-16:1) + 3.2023e-07 prot_G0VE13 -> H+ + 1D-myo-inositol 1,4,5-trisphosphate + diglyceride (1-18:0, 2-16:1) in the cytoplasm. PI 4,5-P2 phospholipase C (1-18:0, 2-16:1), cytoplasm (No1), encoded by G0VE13_NAUCC.
- H2O + 1-phosphatidyl-1D-myo-inositol 4,5-bisphosphate (1-18:1, 2-16:1) + 3.2023e-07 prot_G0VE13 -> H+ + 1D-myo-inositol 1,4,5-trisphosphate + diglyceride (1-18:1, 2-16:1) in the cytoplasm. PI 4,5-P2 phospholipase C (1-18:1, 2-16:1), cytoplasm (No1), encoded by G0VE13_NAUCC.
- H2O + 1-phosphatidyl-1D-myo-inositol 4,5-bisphosphate (1-16:0, 2-18:1) + 3.2023e-07 prot_G0VE13 -> H+ + 1D-myo-inositol 1,4,5-trisphosphate + diglyceride (1-16:0, 2-18:1) in the cytoplasm. PI 4,5-P2 phospholipase C (1-16:0, 2-18:1), cytoplasm (No1), encoded by G0VE13_NAUCC.
- H2O + 1-phosphatidyl-1D-myo-inositol 4,5-bisphosphate (1-16:1, 2-18:1) + 3.2023e-07 prot_G0VE13 -> H+ + 1D-myo-inositol 1,4,5-trisphosphate + diglyceride (1-16:1, 2-18:1) in the cytoplasm. PI 4,5-P2 phospholipase C (1-16:1, 2-18:1), cytoplasm (No1), encoded by G0VE13_NAUCC.
- H2O + 1-phosphatidyl-1D-myo-inositol 4,5-bisphosphate (1-18:0, 2-18:1) + 3.2023e-07 prot_G0VE13 -> H+ + 1D-myo-inositol 1,4,5-trisphosphate + diglyceride (1-18:0, 2-18:1) in the cytoplasm. PI 4,5-P2 phospholipase C (1-18:0, 2-18:1), cytoplasm (No1), encoded by G0VE13_NAUCC.
- H2O + 1-phosphatidyl-1D-myo-inositol 4,5-bisphosphate (1-18:1, 2-18:1) + 3.2023e-07 prot_G0VE13 -> H+ + 1D-myo-inositol 1,4,5-trisphosphate + diglyceride (1-18:1, 2-18:1) in the cytoplasm. PI 4,5-P2 phospholipase C (1-18:1, 2-18:1), cytoplasm (No1), encoded by G0VE13_NAUCC.
- dihydroxyacetone phosphate + 5.5556e-07 prot_G0V834 -> glyceraldehyde 3-phosphate in the cytoplasm. triose-phosphate isomerase (No1), encoded by G0V834_NAUCC.
- glyceraldehyde 3-phosphate + 1.6633e-08 prot_G0V834 -> dihydroxyacetone phosphate in the cytoplasm. triose-phosphate isomerase (reversible) (No1), encoded by G0V834_NAUCC.